L-leucine biosynthesis in Natronomonas moolapensis 8.8.11

Class: Amino-acid biosynthesis. Proteins placed by automatic annotation (unreviewed entries).

Sub-pathway: L-leucine from 3-methyl-2-oxobutanoate
Step 2 of 4: 3-isopropylmalate dehydratase (EC 4.2.1.33). Genes: leuC (Nmlp_3170, M1XSF8)
  (2R,3S)-3-isopropylmalate = (2S)-2-isopropylmalate [RHEA:32287]
Step 4 of 4: branched-chain-amino-acid transaminase (EC 2.6.1.42). Genes: ilvE1 (Nmlp_1187, M1XK76)
  L-leucine + 2-oxoglutarate = 4-methyl-2-oxopentanoate + L-glutamate [RHEA:18321]
  L-isoleucine + 2-oxoglutarate = (S)-3-methyl-2-oxopentanoate + L-glutamate [RHEA:24801]
  L-valine + 2-oxoglutarate = 3-methyl-2-oxobutanoate + L-glutamate [RHEA:24813]
